Organism: Pseudochrobactrum asaccharolyticum. Proteins placed by automatic annotation (unreviewed entries).

Sub-pathway: UMP from uracil
Step 1 of 1: uracil phosphoribosyltransferase (EC 2.4.2.9). Genes: upp (DFR47_105174, A0A366DTN5)
  UMP + diphosphate = 5-phospho-alpha-D-ribose 1-diphosphate + uracil [RHEA:13017]

Pathway: UMP biosynthesis via salvage pathway (pyrimidine metabolism) in Pseudochrobactrum asaccharolyticum.
